Organism: Lolium perenne
Source: MapMan bin assignment (PLAZA 5.0)

Component D1/PsbA (2):
V3.Lp_chr3_0G40, V3.Lp_scaffold_4680G16

Component D2/PsbD (3):
V3.Lp_chr6_0G7022, V3.Lp_scaffold_4680G12, V3.Lp_chr3_0G46

Cytochrome b559 heterodimer (1):
V3.Lp_chr3_0G6074

MapMan bin: Photosynthesis > photophosphorylation > photosystem II > PS-II complex > reaction center complex
Identifier: 1.1.1.2.1
Parent bin: Photosynthesis > photophosphorylation > photosystem II > PS-II complex
Child terms with annotated genes: Photosynthesis > photophosphorylation > photosystem II > PS-II complex > reaction center complex > component D1/PsbA (2); Photosynthesis > photophosphorylation > photosystem II > PS-II complex > reaction center complex > component D2/PsbD (3); Photosynthesis > photophosphorylation > photosystem II > PS-II complex > reaction center complex > cytochrome b559 heterodimer (1)
